A KEGG organism pathway
Organism: Pseudomonas kielensis (Prokaryotes > Bacteria > other Gammaproteobacteria > Pseudomonas)
The steps and any description are KEGG's general ones. This genome's genes are matched to them by orthology.

## Reactions
  L-Methionine => S-Adenosyl-L-methionine. Orthophosphate + Diphosphate + S-Adenosyl-L-methionine <=> ATP + L-Methionine + H2O (R00177, EC 2.5.1.6). Catalysed by S-adenosylmethionine synthetase: metK (Q1W70_12165).
  cis-beta-D-Glucosyl-2-hydroxycinnamate => cis-2-Hydroxycinnamate. cis-beta-D-Glucosyl-2-hydroxycinnamate + H2O <=> cis-2-Hydroxycinnamate + D-Glucose (R04998, EC 3.2.1.21). Catalysed by beta-glucosidase: bglX (Q1W70_04120).
  3-Dehydroshikimate => 3,5-Dehydroshikimate. 3-Dehydroshikimate + NADP+ <=> 3,5-Dehydroshikimate + NADPH + H+ (R12885, EC 1.1.1.25). Catalysed by shikimate dehydrogenase: Q1W70_01545, aroE (Q1W70_09940).

Name of this pathway: Biosynthesis of various plant secondary metabolites - Pseudomonas kielensis
KEGG pathway pkj00999
Class: Metabolism > Biosynthesis of other secondary metabolites
